FMN biosynthesis in Sulfuricella denitrificans skB26

Class: Cofactor biosynthesis. Proteins placed by automatic annotation (unreviewed entries).

Sub-pathway: FMN from riboflavin (ATP route)
Step 1 of 1: riboflavin kinase (EC 2.7.1.26); FAD synthase (EC 2.7.7.2). Genes: SCD_n02132 (S6AI89)
  riboflavin + ATP = FMN + ADP + H(+) [RHEA:14357]
  FMN + ATP + H(+) = FAD + diphosphate [RHEA:17237]
